A KEGG organism pathway
Organism: Pseudazoarcus pumilus (Prokaryotes > Bacteria > Betaproteobacteria > Pseudazoarcus)
Projected from a reference pathway through KEGG orthologs, so not all of it need apply to this organism.

Reaction sequence 1
Step 1: Nitrate <=> Nitrite. Nitrite + Acceptor + H2O <=> Nitrate + Reduced acceptor (R00798, EC 1.7.99.-). Catalysed by nitrate reductase / nitrite oxidoreductase, alpha subunit: C0099_08640; nitrate reductase / nitrite oxidoreductase, beta subunit: narH (C0099_08635); assimilatory nitrate reductase catalytic subunit: C0099_03580; nitrate reductase gamma subunit: narI (C0099_08625).
Step 2: Nitrite => Nitric oxide. Nitric oxide + H2O + Ferricytochrome c <=> Nitrite + Ferrocytochrome c + H+ (R00783, EC 1.7.2.1). Catalysed by nitrite reductase (NO-forming): C0099_00820. Alternatively: Nitric oxide + H2O + Oxidized azurin <=> Nitrite + Reduced azurin + H+ (R00785, EC 1.7.2.1). Catalysed by nitrite reductase (NO-forming): C0099_00820.
Step 3: Nitric oxide => Nitrous oxide. 2 Nitric oxide + 2 Ferrocytochrome c + 2 H+ <=> Nitrous oxide + 2 Ferricytochrome c + H2O (R00294, EC 1.7.2.5). Catalysed by nitric oxide reductase subunit C: C0099_08805, C0099_09285; nitric oxide reductase subunit B: C0099_08810, C0099_09290.
Step 4: Nitrous oxide => Nitrogen. Nitrogen + 2 Ferricytochrome c + H2O <=> Nitrous oxide + 2 Ferrocytochrome c + 2 H+ (R02804, EC 1.7.2.4). Catalysed by nitrous-oxide reductase: C0099_08710.

Reaction sequence 2
Step 1: Nitrate <=> Nitrite. Reaction R00798 (C0099_08640, narH, C0099_03580, narI), as in step 1 of reaction sequence 1.
Step 2: Nitrite => Ammonia. Ammonia + 3 NAD+ + 2 H2O <=> Nitrite + 3 NADH + 3 H+ (R00787, EC 1.7.1.4). Catalysed by nitrite reductase [NAD(P)H] small subunit: nirD (C0099_03605); nitrite reductase [NAD(P)H] large subunit: C0099_03610. Alternatively: Ammonia + 3 NADP+ + 2 H2O <=> Nitrite + 3 NADPH + 3 H+ (R00789, EC 1.7.1.4). Catalysed by nitrite reductase [NAD(P)H] small subunit: nirD; nitrite reductase [NAD(P)H] large subunit: C0099_03610.

Further reactions
- Nitrate => Nitrite. Nitrate + Hydroquinone <=> Nitrite + Quinone + H2O (R09497, EC 1.7.5.1). Catalysed by nitrate reductase / nitrite oxidoreductase, alpha subunit: C0099_08640; nitrate reductase / nitrite oxidoreductase, beta subunit: narH; nitrate reductase gamma subunit: narI.
- Ammonia => L-Glutamine. ATP + L-Glutamate + Ammonia <=> ADP + Orthophosphate + L-Glutamine (R00253, EC 6.3.1.2). Catalysed by glutamine synthetase: glnA (C0099_04735).
- L-Glutamate <=> Ammonia. L-Glutamate + NAD+ + H2O <=> 2-Oxoglutarate + Ammonia + NADH + H+ (R00243, EC 1.4.1.2). Catalysed by glutamate dehydrogenase: C0099_02100.
- L-Glutamate <=> Ammonia. L-Glutamate + NADP+ + H2O <=> 2-Oxoglutarate + Ammonia + NADPH + H+ (R00248, EC 1.4.1.13, 1.4.1.4). Catalysed by glutamate dehydrogenase (NADP+): C0099_02175, C0099_00195, C0099_08200; glutamate synthase (NADPH) large chain: C0099_00720; glutamate synthase (NADPH) small chain: gltD (C0099_00725).
- L-Glutamine => L-Glutamate. 2 L-Glutamate + NADP+ <=> L-Glutamine + 2-Oxoglutarate + NADPH + H+ (R00114, EC 1.4.1.13). Catalysed by glutamate synthase (NADPH) large chain: C0099_00720; glutamate synthase (NADPH) small chain: gltD.
- CO2 => HCO3-. HCO3- + H+ <=> CO2 + H2O (R10092, EC 4.2.1.1). Catalysed by carbonic anhydrase: C0099_15725; carbonic anhydrase: C0099_02815.
- 2-Nitropropane => Nitrite. Ethylnitronate + Oxygen + Reduced FMN <=> Acetaldehyde + Nitrite + FMN + H2O (R00025, EC 1.13.12.16). Catalysed by nitronate monooxygenase: C0099_01955.
- Formamide => Ammonia + Formate. Formamide + H2O <=> Formate + Ammonia (R00524, EC 3.5.1.49). Catalysed by formamidase: C0099_01285.

Other genes on the map
- C0099_08645: antiporter [K02575]
- C0099_08650: MFS transporter [K02575]
- C0099_03600: MFS transporter [K02575]

Name of this pathway: Nitrogen metabolism - Pseudazoarcus pumilus
KEGG pathway atw00910
Class: Metabolism > Energy metabolism

The biological process of the nitrogen cycle is a complex interplay among different microorganisms catalyzing different reactions, where nitrogen is found in various oxidation states ranging from +5 in nitrate to -3 in ammonia. The core nitrogen cycle involves four reduction pathways and two oxidation pathways. Nitrogen fixation is the process of reducing atmospheric molecular nitrogen to ammonia, a biologically useful reduced form incorporated into amino acids and other vital compounds. The ability of fixing atmospheric nitrogen by the nitrogenase enzyme complex is present in restricted prokaryotes (diazotrophs). The other reduction pathways are assimilatory nitrate reduction and dissimilatory nitrate reduction both for conversion to ammonia, and denitrification. Denitrification is a respiration in which nitrate or nitrite is reduced as a terminal electron acceptor under low oxygen or anoxic conditions, producing gaseous nitrogen compounds (N2, NO and N2O) to the atmosphere. The two oxidation pathways are nitrification and anaerobic ammonium oxidation (anammox). Nitrification is the oxidation of ammonia (NH3) with oxygen into nitrite followed by the oxidation of nitrite into nitrate. The first step is performed by ammonia-oxidizing microorganisms (e.g., Nitrosomonas and Nitrosococcus) and the second step by nitrite-oxidizing microorganisms (e.g., Nitrobacter). Anammox is a biochemical process of oxidizing ammonium (NH4+) into dinitrogen gas (N2) using nitrite as an electron acceptor. It occurs in the anammoxosome, a membrane bound compartment inside the cytoplasm, of anammox bacteria (e.g., Planctomycetes).

Modules complete in this genome
- Denitrification, nitrate => nitrogen (M00529)
- Assimilatory nitrate reduction, nitrate => ammonia (M00531)
